A KEGG organism pathway
Organism: Microcystis ichthyoblabe (Prokaryotes > Bacteria > Cyanobacteriota > Microcystis)
Derived from the reference map by orthology, which does not show that the pathway is active here.
Only part of this genome's gene assignments is listed here.

Genes
  xth (ACQY1Y_19520): exodeoxyribonuclease III [K01142; EC 3.1.11.2]
  ligA (ACQY1Y_08345): DNA ligase (NAD+) [K01972; EC 6.5.1.2]
  polA (ACQY1Y_16880): DNA polymerase I [K02335; EC 2.7.7.7]
  recJ (ACQY1Y_11150): single-stranded-DNA-specific exonuclease [K07462; EC 3.1.-.-]
  recJ (ACQY1Y_19445): single-stranded-DNA-specific exonuclease [K07462; EC 3.1.-.-]
  nth (ACQY1Y_03545): endonuclease III [K10773; EC 3.2.2.-, 4.2.99.18]

This pathway is Base excision repair - Microcystis ichthyoblabe.
KEGG pathway micd03410
Class: Genetic Information Processing > Replication and repair
